A KEGG organism pathway
Organism: Acromyrmex echinatior (Panamanian leafcutter ant) (Eukaryotes > Animals > Insects > Hymenoptera)
Projected from a reference pathway through KEGG orthologs, so not all of it need apply to this organism.

Interactions and regulation (reference wiring, genes placed by orthology):
105150073 [CALM]/105154927 [CALM]/105153587 [CALM] binds ninaC/105152515 [MYO3].
ninaC/105152515 [MYO3] binds 105144390 [ACTB_G1].
Arr2 binds ninaC/105152515 [MYO3].
Galphaq/Gbeta76C/Ggamma30A activates Plc21C/105143133 [PLCB]/105153332 [PLCB].
Plc21C/105143133 [PLCB]/105153332 [PLCB] activates Diacylglycerol and D-myo-Inositol 1,4,5-trisphosphate.
Diacylglycerol activates Pkc53E.
Pkc53E activates Trpgamma/trp by phosphorylation.
D-myo-Inositol 1,4,5-trisphosphate activates 105143165 [ITPR1].
CaMKII inhibits Arr2 by phosphorylation.
Arachidonate activates Trpgamma/trp.
Calcium cation activates Pkc53E.
Calcium cation binds 105150073 [CALM]/105154927 [CALM]/105153587 [CALM].
Arr2 changes state to Arr2.
Calcium cation acts indirectly on Trpgamma/trp.

Genes:
Galphaq (105153690): G protein alpha q subunit isoform X1 [K04634]
Gbeta76C (105143834): guanine nucleotide-binding protein subunit beta-2 [K07972]
Ggamma30A (105150327): guanine nucleotide-binding protein subunit gamma-e [K04547]
105143133: 1-phosphatidylinositol 4,5-bisphosphate phosphodiesterase-like isoform X1 [K05858; EC 3.1.4.11]
Plc21C (105153367): 1-phosphatidylinositol 4,5-bisphosphate phosphodiesterase classes I and II isoform X1 [K05858; EC 3.1.4.11]
105153332: 1-phosphatidylinositol 4,5-bisphosphate phosphodiesterase isoform X1 [K05858; EC 3.1.4.11]
Trpgamma (105146953): LOW QUALITY PROTEIN: transient receptor potential-gamma protein-like [K04967]
trp (105147352): transient receptor potential protein [K04967]
trpl (105154103): transient-receptor-potential-like protein [K13803]
Pkc53E (105150950): protein kinase C, brain isozyme isoform X1 [K02677; EC 2.7.11.13]
105150073: calmodulin [K02183]
105154927: calmodulin-like protein 4 [K02183]
105153587: neo-calmodulin-like [K02183]
ninaC (105150857): neither inactivation nor afterpotential protein C isoform X1 [K08834; EC 2.7.11.1]
105152515: LOW QUALITY PROTEIN: myosin-IIIb-like [K08834; EC 2.7.11.1]
105144390: actin-5C [K05692]
Arr2 (105153469): arrestin homolog [K13805]
105143165: inositol 1,4,5-trisphosphate receptor isoform X1 [K04958]
Gprk1 (105153411): G protein-coupled receptor kinase 1 [K00910; EC 2.7.11.15]
CaMKII (105148855): calcium/calmodulin-dependent protein kinase type II alpha chain isoform X1 [K04515; EC 2.7.11.17]
inaE (105153775): sn1-specific diacylglycerol lipase alpha isoform X1 [K13806; EC 3.1.1.116]
105153237: sn1-specific diacylglycerol lipase beta-like [K13806; EC 3.1.1.116]

Name of this pathway: Phototransduction - fly - Acromyrmex echinatior (Panamanian leafcutter ant)
KEGG pathway aec04745
Class: Organismal Systems > Sensory system
